A KEGG organism pathway
Organism: Desulfolutivibrio sulfoxidireducens (Prokaryotes > Bacteria > Thermodesulfobacteriota > Desulfolutivibrio)
Projected from a reference pathway through KEGG orthologs, so not all of it need apply to this organism.

[Genes]
* GD604_07805: Rne/Rng family ribonuclease [K08300; EC 3.1.26.12]
* GD604_10690: phosphopyruvate hydratase [K01689; EC 4.2.1.11]
* pnp (GD604_12370): polyribonucleotide nucleotidyltransferase [K00962; EC 2.7.7.8]
* GD604_03245: DEAD/DEAH box helicase [K11927; EC 5.6.2.7]
* rnr (GD604_03555): ribonuclease R [K12573; EC 3.1.13.1]
* GD604_10630: transcription termination factor Rho [K03628]
* rny (GD604_02955): ribonuclease Y [K18682; EC 3.1.-.-]
* GD604_13995: RNase J family beta-CASP ribonuclease [K12574; EC 3.1.-.-]
* GD604_14670: ATP-dependent 6-phosphofructokinase [K00850; EC 2.7.1.11]
* GD604_15660: ATP-dependent 6-phosphofructokinase [K00850; EC 2.7.1.11]
* dnaK (GD604_06620): molecular chaperone DnaK [K04043]
* groL (GD604_01340): chaperonin GroEL [K04077; EC 5.6.1.7]
* GD604_00380: HD domain-containing protein [K00970; EC 2.7.7.19]

Name of this pathway: RNA degradation - Desulfolutivibrio sulfoxidireducens
KEGG pathway dsx03018
Class: Genetic Information Processing > Folding, sorting and degradation
